Oxidative phosphorylation - Bisgaardia hudsonensis
KEGG pathway bhud00190
Organism: Bisgaardia hudsonensis (Prokaryotes > Bacteria > other Gammaproteobacteria > Bisgaardia)
Projected from a reference pathway through KEGG orthologs, so not all of it need apply to this organism.
Class: Metabolism > Energy metabolism

Reactions
- Succinate + Quinone => Fumarate + Hydroquinone. Quinone + Succinate <=> Hydroquinone + Fumarate (R02164, EC 1.3.5.1). Catalysed by succinate dehydrogenase flavoprotein subunit: A6A11_03595; succinate dehydrogenase iron-sulfur subunit: A6A11_03600; succinate dehydrogenase subunit C: A6A11_03605; succinate dehydrogenase subunit D: A6A11_03610.

Other genes on the map
- A6A11_01845: cytochrome d terminal oxidase subunit 1 [K00425; EC 7.1.1.7]
- A6A11_01850: cytochrome d ubiquinol oxidase subunit II [K00426; EC 7.1.1.7]
- A6A11_00135: F0F1 ATP synthase subunit alpha [K02111; EC 7.1.2.2, 7.2.2.1]
- A6A11_00125: F0F1 ATP synthase subunit beta [K02112; EC 7.1.2.2, 7.2.2.1]
- A6A11_00130: F0F1 ATP synthase subunit gamma [K02115]
- A6A11_00140: ATP synthase F1 subunit delta [K02113]
- atpC (A6A11_00120): F0F1 ATP synthase subunit epsilon [K02114]
- A6A11_00155: F0F1 ATP synthase subunit A [K02108]
- A6A11_00145: F0F1 ATP synthase subunit B [K02109]
- A6A11_00150: F0F1 ATP synthase subunit C [K02110]
- A6A11_07665: inorganic pyrophosphatase [K01507; EC 3.6.1.1]

Modules complete in this genome
- Fumarate reductase, prokaryotes (M00150)
- F-type ATPase, prokaryotes and chloroplasts (M00157)
